# Predicted complex DFFA-DFFB-NAP1L2-TSPYL4
Organism: Homo sapiens
Complex Portal accession: CPX-12865

Components:
1. DFFA (DNA fragmentation factor subunit alpha, UniProt O00273)
2. DFFB (DNA fragmentation factor subunit beta, UniProt O76075)
3. TSPYL4 (Testis-specific Y-encoded-like protein 4, UniProt Q9UJ04)
4. NAP1L2 (Nucleosome assembly protein 1-like 2, UniProt Q9ULW6)

hu.MAP: huMAP3_15196.1
Evidence: machine learning method evidence used in automatic assertion (ECO:0008004)